DNA replication in Acromyrmex charruanus

Class: Genetic information processing. Proteins placed by automatic annotation (unreviewed entries).

Member: ribonucleoside-diphosphate reductase (EC 1.17.4.1). Genes: Rnrl (G6Z76_0011691, A0A836G7T9), Rrm1 (G6Z76_0014495, A0A836K863)
  a 2'-deoxyribonucleoside 5'-diphosphate + [thioredoxin]-disulfide + H2O = a ribonucleoside 5'-diphosphate + [thioredoxin]-dithiol [RHEA:23252]
